7,8-dihydroneopterin triphosphate biosynthesis in Anisakis simplex

Class: Cofactor biosynthesis. Proteins placed by automatic annotation (unreviewed entries).

Sub-pathway: 7,8-dihydroneopterin triphosphate from GTP
Step 1 of 1: GTP cyclohydrolase I (EC 3.5.4.16). Genes: ASIM_LOCUS3145 (A0A0M3J6W2), ASIM_LOCUS18008 (A0A0M3KCA9)
  GTP + H2O = 7,8-dihydroneopterin 3'-triphosphate + formate + H(+) [RHEA:17473]
